Mrs2
Organism: Mus musculus (translated from human by orthology)
Identifier: Q5NCE8
Protein name: Magnesium transporter MRS2 homolog, mitochondrial

Regulation collected from pathway and interaction resources:
- Hif1a (Hypoxia-inducible factor 1-alpha) regulates transcription of Mrs2 [HTRIdb; PMID 19828020]